# Phytohormone action > signalling peptides > CRP (cysteine-rich-peptide) category > RALF/RALFL-peptide activity > RALF/RALFL-precursor polypeptide

Organism: Brassica oleracea
Source: MapMan bin assignment (PLAZA 5.0)

Genes assigned to this bin (42):
- BolC1t03807H
- BolC1t03808H
- BolC1t03935H
- BolC1t05693H
- BolC2t06606H
- BolC2t08092H
- BolC2t09799H
- BolC2t12525H
- BolC3t14992H
- BolC3t16435H
- BolC3t17114H
- BolC3t19750H
- BolC4t23109H
- BolC4t25761H
- BolC4t27801H
- BolC5t28935H
- BolC5t31427H
- BolC5t33726H
- BolC5t34832H
- BolC7t41541H
- BolC7t41833H
- BolC7t42221H
- BolC7t42989H
- BolC7t45267H
- BolC7t45509H
- BolC7t45511H
- BolC8t46833H
- BolC8t47599H
- BolC8t48087H
- BolC8t51881H
- BolC9t53514H
- BolC9t54016H
- BolC9t54335H
- BolC9t54947H
- BolC9t54948H
- BolC9t54949H
- BolC9t54950H
- BolC9t54951H
- BolC9t54952H
- BolC9t54953H
- BolC9t54955H
- BolC9t59898H

Identifier: 11.10.2.4.1
Parent bin: Phytohormone action > signalling peptides > CRP (cysteine-rich-peptide) category > RALF/RALFL-peptide activity
